Dimethylallyl diphosphate biosynthesis in Streptomyces botrytidirepellens

Class: Isoprenoid biosynthesis. Proteins placed by automatic annotation (unreviewed entries).

Sub-pathway: dimethylallyl diphosphate from (2E)-4-hydroxy-3-methylbutenyl diphosphate
Step 1 of 1: 4-hydroxy-3-methylbut-2-enyl diphosphate reductase (EC 1.17.7.4). Genes: ispH (EEJ42_34805, A0A3M8UID9)
  isopentenyl diphosphate + 2 oxidized [2Fe-2S]-[ferredoxin] + H2O = (2E)-4-hydroxy-3-methylbut-2-enyl diphosphate + 2 reduced [2Fe-2S]-[ferredoxin] + 2 H(+) [RHEA:24488]
  dimethylallyl diphosphate + 2 oxidized [2Fe-2S]-[ferredoxin] + H2O = (2E)-4-hydroxy-3-methylbut-2-enyl diphosphate + 2 reduced [2Fe-2S]-[ferredoxin] + 2 H(+) [RHEA:24825]

Sub-pathway: dimethylallyl diphosphate from isopentenyl diphosphate
Step 1 of 1: isopentenyl-diphosphate Delta-isomerase (EC 5.3.3.2). Genes: idi (EEJ42_37515, A0A3M8TR42)
  isopentenyl diphosphate = dimethylallyl diphosphate [RHEA:23284]
